Pathway: Chlorocyclohexane and chlorobenzene degradation - Corallococcus macrosporus HW-1
KEGG pathway mfu00361
Organism: Corallococcus macrosporus HW-1 (Prokaryotes > Bacteria > Myxococcota > Corallococcus)
Projected from a reference pathway through KEGG orthologs, so not all of it need apply to this organism.
Class: Metabolism > Xenobiotics biodegradation and metabolism

Reactions
- 2,5-Dichloro-carboxymethylenebut-2-en-4-olide => 2,5-Dichloro-4-oxohex-2-enedioate. 2,5-Dichloro-carboxymethylenebut-2-en-4-olide + H2O <=> 2,5-Dichloro-4-oxohex-2-enedioate (R06835, EC 3.1.1.45). Catalysed by carboxymethylenebutenolidase: LILAB_12065, LILAB_10845.
- cis-2-Chloro-4-carboxymethylenebut-2-en-1,4-olide => 2-Chloromaleylacetate. cis-2-Chloro-4-carboxymethylenebut-2-en-1,4-olide + H2O <=> 2-Chloromaleylacetate (R05511, EC 3.1.1.45). Catalysed by carboxymethylenebutenolidase: LILAB_12065, LILAB_10845.
- trans-4-Carboxymethylenebut-2-en-4-olide => 2-Maleylacetate. trans-4-Carboxymethylenebut-2-en-4-olide + H2O <=> 2-Maleylacetate (R06838, EC 3.1.1.45). Catalysed by carboxymethylenebutenolidase: LILAB_12065, LILAB_10845.
- cis-4-Carboxymethylenebut-2-en-4-olide => 2-Maleylacetate. cis-4-Carboxymethylenebut-2-en-4-olide + H2O <=> 2-Maleylacetate (R03893, EC 3.1.1.45). Catalysed by carboxymethylenebutenolidase: LILAB_12065, LILAB_10845.
- Protoanemonin => cis-Acetylacrylate. Protoanemonin + H2O <=> cis-Acetylacrylate (R05510, EC 3.1.1.45). Catalysed by carboxymethylenebutenolidase: LILAB_12065, LILAB_10845.
- 2,3,5-Trichlorodienelactone => 2,3,5-Trichloromaleylacetate. 2,3,5-Trichlorodienelactone + H2O <=> 2,3,5-Trichloromaleylacetate (R09136, EC 3.1.1.45). Catalysed by carboxymethylenebutenolidase: LILAB_12065, LILAB_10845.
